Chorismate biosynthesis in Salegentibacter mishustinae

Class: Metabolic intermediate biosynthesis. Proteins placed by automatic annotation (unreviewed entries).

Sub-pathway: chorismate from D-erythrose 4-phosphate and phosphoenolpyruvate
Step 3 of 7: 3-dehydroquinate dehydratase (EC 4.2.1.10). Genes: aroQ (APR42_13365, A0A0Q9ZNW4)
  3-dehydroquinate = 3-dehydroshikimate + H2O [RHEA:21096]
Step 5 of 7: shikimate kinase (EC 2.7.1.71). Genes: aroK (APR42_15660, A0A0Q9ZLH2)
  shikimate + ATP = 3-phosphoshikimate + ADP + H(+) [RHEA:13121]
Step 6 of 7: 3-phosphoshikimate 1-carboxyvinyltransferase (EC 2.5.1.19). Genes: aroA (APR42_02145, A0A0Q9ZMZ5)
  3-phosphoshikimate + phosphoenolpyruvate = 5-O-(1-carboxyvinyl)-3-phosphoshikimate + phosphate [RHEA:21256]
Step 7 of 7: chorismate synthase (EC 4.2.3.5). Genes: aroC (APR42_12260, A0A0Q9Z376)
  5-O-(1-carboxyvinyl)-3-phosphoshikimate = chorismate + phosphate [RHEA:21020]
